One subsystem of AGORA2 Lactobacillus johnsonii ERR2221124, a genome-scale metabolic model of Lactobacillus johnsonii ERR2221124, version 2.01: 46 reactions and 24 genes.
Reactions are grouped by the subsystem they have in other AGORA2 strains.

reaction | equation | compartment | EC | gene rule | PMID
2,3-Cyclic UMP 3-nucleotidohydrolase | 2,3-cyclic UMP(1-) + H2O → 3-UMP(2-) + H+ | cytoplasm | 3.1.4.16 | ERR2221124.contigs.RAST.CDS.555 | -
2,3-Cyclic CMP 3-nucleotidohydrolase | 2,3-Cyclic CMP + H2O → 3-cmp + H+ | cytoplasm | 3.1.4.16 | ERR2221124.contigs.RAST.CDS.555 | -
2,3-Cyclic AMP 3-nucleotidohydrolase | 2,3-Cyclic AMP + H2O → 3-AMP(2-) + H+ | cytoplasm | 3.1.4.16 | ERR2221124.contigs.RAST.CDS.555 | -
2,3-Cyclic GMP 3-nucleotidohydrolase | 2,3-Cyclic GMP + H2O → 3-GMP + H+ | cytoplasm | 3.1.4.16 | ERR2221124.contigs.RAST.CDS.555 | -
Adenylate Kinase | AMP + ATP ⇌ 2 ADP | cytoplasm | 2.7.4.3 | ERR2221124.contigs.RAST.CDS.1566 | -
adenylate kinase (Inorganic triphosphate) | AMP + triphosphate(5-) ⇌ ADP + Diphosphate | cytoplasm | 2.7.4.3 | ERR2221124.contigs.RAST.CDS.1566 | -
ADPribose Diphosphatase | ADPribose + H2O → AMP + 2 H+ + alpha-D-Ribose 5-phosphate | cytoplasm | 3.6.1.13 | ERR2221124.contigs.RAST.CDS.1185 or ERR2221124.contigs.RAST.CDS.1736 or ERR2221124.contigs.RAST.CDS.1873 | -
3, 5-Bisphosphate Nucleotidase | H2O + adenosine 3,5-bismonophosphate(4-) → AMP + phosphate | cytoplasm | 3.1.3.7, 3.1.3.97 | - | -
ATPcytidine 5-Phosphotransferase | ATP + Cytidine → ADP + CMP + H+ | cytoplasm | 2.7.1.213, 2.7.1.48 | ERR2221124.contigs.RAST.CDS.1518 | -
cytidine kinase (GTP) | Cytidine + GTP → CMP + GDP + H+ | cytoplasm | 2.7.1.213, 2.7.1.48 | ERR2221124.contigs.RAST.CDS.1518 | -
ITPcytidine 5-phosphotransferase | Cytidine + ITP(3-) → CMP + H+ + IDP(3-) | cytoplasm | 2.7.4.14 | ERR2221124.contigs.RAST.CDS.568 | -
Cytidylate Kinase (CMP) | ATP + CMP ⇌ ADP + CDP | cytoplasm | 2.7.4.14, 2.7.4.25 | ERR2221124.contigs.RAST.CDS.568 | -
Nucleoside-Diphosphate Kinase (ATP:CDP) | ATP + CDP ⇌ ADP + CTP | cytoplasm | 2.7.4.6 | - | -
ribonucleoside-triphosphate reductase (CTP) | CTP + Reduced thioredoxin → dCTP + H2O + Oxidized thioredoxin | cytoplasm | 1.17.4.2 | ERR2221124.contigs.RAST.CDS.1036 | -
Ribonucleoside-Diphosphate Reductase (CDP) | CDP + Reduced thioredoxin → dCDP + H2O + Oxidized thioredoxin | cytoplasm | 1.17.4.1 | unknown gene and ERR2221124.contigs.RAST.CDS.411 and ERR2221124.contigs.RAST.CDS.410 | -
Cytidylate Kinase (dCMP) | ATP + dCMP ⇌ ADP + dCDP | cytoplasm | 2.7.4.13, 2.7.4.14, 2.7.4.25 | ERR2221124.contigs.RAST.CDS.568 | -
Deoxyadenosine Deaminase | 2-deoxyadenosine + H2O + H+ → Deoxyinosine + Ammonium | cytoplasm | 3.5.4.4 | ERR2221124.contigs.RAST.CDS.1404 | -
Deoxyadenosine Kinase | ATP + 2-deoxyadenosine → ADP + dAMP(2-) + H+ | cytoplasm | 2.7.1.145, 2.7.1.74, 2.7.1.76 | (ERR2221124.contigs.RAST.CDS.806 or ERR2221124.contigs.RAST.CDS.807) and (ERR2221124.contigs.RAST.CDS.806 or ERR2221124.contigs.RAST.CDS.807) | -
ATP:AMP Phosphotransferase Ec:2.7.4.11 | ATP + dAMP(2-) ⇌ ADP + dADP | cytoplasm | 2.7.4.11 | ERR2221124.contigs.RAST.CDS.1566 | -
guanylate kinase (GMPdATP) | dATP + GMP ⇌ dADP + GDP | cytoplasm | 2.7.4.8 | ERR2221124.contigs.RAST.CDS.415 or ERR2221124.contigs.RAST.CDS.1020 | -
Deoxyuridine Kinase (ATP:Deoxyuridine) | ATP + Deoxyuridine → ADP + dUMP + H+ | cytoplasm | 2.7.1.145, 2.7.1.21 | ERR2221124.contigs.RAST.CDS.164 | -
Thymidylate Synthase | dUMP + 5,10-Methylenetetrahydrofolate → 7,8-Dihydrofolate + dTMP | cytoplasm | 2.1.1.45 | ERR2221124.contigs.RAST.CDS.949 | -
DTMP Kinase | ATP + dTMP → ADP + dTDP | cytoplasm | 2.7.4.12, 2.7.4.13, 2.7.4.9 | ERR2221124.contigs.RAST.CDS.898 | -
Nucleoside-Diphosphate Kinase (ATP:dTDP) | ATP + dTDP ⇌ ADP + dTTP | cytoplasm | 2.7.4.6 | - | -
Guanosine ribohydrolase | Guanosine + H2O → Guanine + D-ribose | cytoplasm | 3.2.2.1 | ERR2221124.contigs.RAST.CDS.547 or ERR2221124.contigs.RAST.CDS.1807 | -
Inosine hydrolase | H2O + Inosine → Hypoxanthine + D-ribose | cytoplasm | 3.2.2.8 | ERR2221124.contigs.RAST.CDS.547 or ERR2221124.contigs.RAST.CDS.1807 | -
Nucleoside-Diphosphate Kinase (ATP:GDP) | ATP + GDP ⇌ ADP + GTP | cytoplasm | 2.7.4.6 | - | -
Nucleoside-Diphosphate Kinase (ATP:UDP) | ATP + UDP ⇌ ADP + UTP | cytoplasm | 2.7.4.6 | - | -
CTP Synthase (NH3) | ATP + Ammonium + UTP → ADP + CTP + 2 H+ + phosphate | cytoplasm | 6.3.4.2 | ERR2221124.contigs.RAST.CDS.1275 | -
UTPcytidine 5-phosphotransferase | Cytidine + UTP → CMP + H+ + UDP | cytoplasm | 2.7.1.48 | ERR2221124.contigs.RAST.CDS.1518 | -
ribonucleoside-triphosphate reductase (UTP) | Reduced thioredoxin + UTP → dUTP + H2O + Oxidized thioredoxin | cytoplasm | 1.17.4.2 | ERR2221124.contigs.RAST.CDS.1036 | -
Ribonucleoside-Diphosphate Reductase (ADP) | ADP + Reduced thioredoxin → dADP + H2O + Oxidized thioredoxin | cytoplasm | 1.17.4.1 | ERR2221124.contigs.RAST.CDS.411 and ERR2221124.contigs.RAST.CDS.410 and unknown gene | -
Ribonucleoside-Diphosphate Reductase (GDP) | GDP + Reduced thioredoxin → dGDP + H2O + Oxidized thioredoxin | cytoplasm | 1.17.4.1 | unknown gene and ERR2221124.contigs.RAST.CDS.410 and ERR2221124.contigs.RAST.CDS.411 | -
Deoxyguanylate Kinase (dGMP:ATP) | ATP + dGMP ⇌ ADP + dGDP | cytoplasm | 2.7.4.12, 2.7.4.13, 2.7.4.8 | ERR2221124.contigs.RAST.CDS.1020 or ERR2221124.contigs.RAST.CDS.415 | -
Ribonucleoside-Diphosphate Reductase (UDP) | Reduced thioredoxin + UDP → dUDP + H2O + Oxidized thioredoxin | cytoplasm | 1.17.4.1 | ERR2221124.contigs.RAST.CDS.410 and ERR2221124.contigs.RAST.CDS.411 and unknown gene | -
ribonucleoside-triphosphate reductase (ATP) | ATP + Reduced thioredoxin → dATP + H2O + Oxidized thioredoxin | cytoplasm | 1.17.4.2 | ERR2221124.contigs.RAST.CDS.1036 | -
ribonucleoside-triphosphate reductase (GTP) | GTP + Reduced thioredoxin → dGTP + H2O + Oxidized thioredoxin | cytoplasm | 1.17.4.2 | ERR2221124.contigs.RAST.CDS.1036 | -
Thymidine Kinase (ATP:Thymidine) | ATP + Thymidine → ADP + dTMP + H+ | cytoplasm | 2.7.1.145, 2.7.1.21 | ERR2221124.contigs.RAST.CDS.164 | -
UMP Kinase | ATP + UMP ⇌ ADP + UDP | cytoplasm | 2.7.4.14, 2.7.4.22, 2.7.4.4 | - | -
Xanthosine hydrolase | H2O + xanthosine → D-ribose + Xanthine | cytoplasm | 3.2.2.8 | ERR2221124.contigs.RAST.CDS.547 or ERR2221124.contigs.RAST.CDS.1807 | -
ATP:Deoxyguanosine 5-Phosphotransferase | ATP + Deoxyguanosine → ADP + dGMP + H+ | cytoplasm | 2.7.1.113 | (ERR2221124.contigs.RAST.CDS.806 or ERR2221124.contigs.RAST.CDS.807) and (ERR2221124.contigs.RAST.CDS.807 or ERR2221124.contigs.RAST.CDS.806) | -
Adenylosuccinate Synthase | L-aspartate + GTP + IMP → N6-(1,2-Dicarboxyethyl)-AMP + GDP + 2 H+ + phosphate | cytoplasm | 6.3.4.4 | ERR2221124.contigs.RAST.CDS.913 | -
Guanylate Kinase (GMP:ATP) | ATP + GMP ⇌ ADP + GDP | cytoplasm | 2.7.4.8 | ERR2221124.contigs.RAST.CDS.1020 or ERR2221124.contigs.RAST.CDS.415 | -
GMP Reductase | GMP + 2 H+ + NADPH → IMP + NADP+ + Ammonium | cytoplasm | 1.7.1.7 | ERR2221124.contigs.RAST.CDS.912 | -
IMP Dehydrogenase | H2O + IMP + NAD+ → H+ + NADH + Xanthosine 5-phosphate | cytoplasm | 1.1.1.205 | ERR2221124.contigs.RAST.CDS.293 | -
GMP Synthase | ATP + L-glutamine + H2O + Xanthosine 5-phosphate → AMP + L-glutamate + GMP + 2 H+ + Diphosphate | cytoplasm | 6.3.5.2 | - | -

Subsystem: Nucleotide interconversion